EMBL GEMs Chryseobacterium scophthalmum DSM 16779: Exchange and demand reactions
Organism: Chryseobacterium scophthalmum DSM 16779
160 reactions.

Boundary reactions, extracellular space, both ways: (S)-Propane-1,2-diol; D-Glucose; H2O; 1,4-alpha-D-glucan; H+; 2-Oxobutanoate; 2-Phosphoglycolate; L-Leucine; 3 Hydroxyphenylacetic acid; 3-Oxoadipate; 4-Aminobenzoate; 4-Hydroxybenzoate; Chloride; 5-Dehydro-D-gluconate; L-Arabinose; L Arabinitol; Acetaldehyde; Acetate; Phosphate; Adenosine; Inosine; Ammonium; 2-Oxoglutarate; L-Malate; D-Alanyl-D-alanine; D-Alanine; L-Glutamine; L-Threonine; L-Arginine; Allantoin; Maltose; Maltotriose; N-Acetyl-D-glucosamine(anhydrous)N-Acetylmuramic acid; D Arabinose; Fe3+; L-Lysine; Ornithine; L-Aspartate; L-Phenylalanine; Arsenite; Arsenate; Potassium; L-Proline; Cellobiose; Methanol; R R 2 3 Butanediol; Butyrate (n-C4:0); Benzoate; Calcium; L-Citrulline; Magnesium; Mn2+; Co2+; Zinc; Succinate; Formate; Oxalate; CO2; Cu2+; Cu+; O2; L-Glutamate; Cytidine; Diacetyl; Deoxyadenosine; Deoxyinosine; Decanoate (n-C10:0); Deoxycytidine; Deoxyguanosine; D-Lactate; Deoxyribose; Deoxyuridine; D-Galacturonate; Ethanolamine; Ethanol; H2; Fe2+; D-Fructuronate; L-Fucose; Fumarate; D-Glucose 1-phosphate; Sn-Glycero-3-phosphoethanolamine; Alpha-D-Galactose 1-phosphate; D-Galactose; Galactitol; Reduced glutathione; D-Gluconate; D-Glucuronate; Beta-1,3/1,4-glucan (Barley, n=6, Glc beta1->3,4 Glc); Beta-1,3/1,4-glucan (Barley, n=4, Glc beta1->3,4 Glc); D-Glyceraldehyde; Glycolate; Glycerol; 4-Amino-4-deoxy-L-arabinose modified core oligosaccharide lipid A (G. metallireducens, variant 2); Guanosine; Guanine; Hydrogen sulfide; Protoheme; 4-Hydroxyphenylacetate; Hypoxanthine; Hexanoate (n-C6:0); Taurine; Isobutyrate; Indole 3 acetaldehyde; L-Isoleucine; KDO(2)-lipid IV(A); Lactose; L-alanine-D-glutamate; L-alanine-L-glutamate; Laminaribiose; D-Malate; Mannotetraose; Two linked disacharide pentapeptide murein units (uncrosslinked, middle of chain); Two disacharide linked murein units, pentapeptide crosslinked tetrapeptide (A2pm->D-ala) (middle of chain); Two disacharide linked murein units, pentapeptide corsslinked tripeptide (A2pm->A2pm) (middle of chain); Three linked disacharide pentapeptide murein units (uncrosslinked, middle of chain); Three disacharide linked murein units (pentapeptide crosslinked tetrapeptide (A2pm->D-ala) tetrapeptide corsslinked tetrapeptide (A2pm->D-ala)) (middle of chain); Melibiose; L-Methionine; Undecaprenyl-diphospho-N-acetylmuramoyl-(N-acetylglucosamine)-L-ala-D-glu-meso-2,6-diaminopimeloyl-D-ala-D-ala; Undecaprenyl diphosphate; Nicotinate; Nitrite; Nitrate; Uridine; Oxaloacetate; Undecaprenyl diphosphate galactose-rhamnose-mannose-abequose-acetyl; Octanoate (n-C8:0); Orotate; Phenylacetic acid; Propionate (n-C3:0); L-Prolinylglycine; Putrescine; Pyridoxine; Pyruvate; Sulfate; L-Tyrosine; L-Valine; Raffinose; Ribitol; Spermidine; Urea; D-Ribose; L-Rhamnose; D-Sorbitol; Shikimate; Sulfur; D-tartrate; Thiamin; Thymidine.

Boundary reactions, extracellular space, both ways: Thymine; Trehalose; Undecaprenyl phosphate; Xanthosine; Xylotriose; D-Xylose; Xylobiose.

Boundary reactions, cytosol, leaves the system: P-Cresol; 5'-deoxyribose; Lipoate (protein bound).